Pathway: Benzoate degradation - Streptomyces chromofuscus
KEGG pathway schf00362
Organism: Streptomyces chromofuscus (Prokaryotes > Bacteria > Actinomycetota > Streptomyces)
Projected from a reference pathway through KEGG orthologs, so not all of it need apply to this organism.
Class: Metabolism > Xenobiotics biodegradation and metabolism

Reactions
* 2-Oxo-2,3-dihydrofuran-5-acetate => 3-Oxoadipate. 2-Oxo-2,3-dihydrofuran-5-acetate + H2O <=> 3-Oxoadipate (R02991, EC 3.1.1.24). Catalysed by 3-oxoadipate enol-lactonase / 4-carboxymuconolactone decarboxylase: pcaC (IPT68_30060), pcaD (IPT68_31385).
* Cyclohexane-1-carboxylate => trans-4-Hydroxycyclohexanecarboxylate. Cyclohexane-1-carboxylate + 2 Reduced ferredoxin + Oxygen + 2 H+ <=> trans-4-Hydroxycyclohexanecarboxylate + 2 Oxidized ferredoxin + H2O (R13327, EC 1.14.15.40). Catalysed by 3-phenylpropionate/trans-cinnamate dioxygenase ferredoxin reductase component: IPT68_09885, IPT68_11875, IPT68_04230.
* 2-Maleylacetate => 3-Oxoadipate. 3-Oxoadipate + NAD+ <=> 2-Maleylacetate + NADH + H+ (R02988, EC 1.3.1.32). Catalysed by maleylacetate reductase: IPT68_02065.
* 3-Oxoadipyl-CoA => Succinyl-CoA + Acetyl-CoA. Succinyl-CoA + Acetyl-CoA <=> CoA + 3-Oxoadipyl-CoA (R00829, EC 2.3.1.16). Catalysed by acetyl-CoA acyltransferase: IPT68_28285, IPT68_05695.
* 2-Maleylacetate => 3-Oxoadipate. 3-Oxoadipate + NADP+ <=> 2-Maleylacetate + NADPH + H+ (R02989, EC 1.3.1.32). Catalysed by maleylacetate reductase: IPT68_02065.
* 3,4-Dihydroxybenzoate => 3-Carboxy-cis,cis-muconate. 3,4-Dihydroxybenzoate + Oxygen <=> 3-Carboxy-cis,cis-muconate (R01631, EC 1.13.11.3). Catalysed by protocatechuate 3,4-dioxygenase, alpha subunit: pcaG (IPT68_31395); protocatechuate 3,4-dioxygenase, beta subunit: pcaH (IPT68_31400).
* 3-Carboxy-cis,cis-muconate => 2-Carboxy-2,5-dihydro-5-oxofuran-2-acetate. 2-Carboxy-2,5-dihydro-5-oxofuran-2-acetate <=> 3-Carboxy-cis,cis-muconate (R03307, EC 5.5.1.2). Catalysed by 3-carboxy-cis,cis-muconate cycloisomerase: pcaB (IPT68_31390).
* 2-Carboxy-2,5-dihydro-5-oxofuran-2-acetate <=> 2-Oxo-2,3-dihydrofuran-5-acetate. 2-Carboxy-2,5-dihydro-5-oxofuran-2-acetate <=> 2-Oxo-2,3-dihydrofuran-5-acetate + CO2 (R03470, EC 4.1.1.44). Catalysed by 3-oxoadipate enol-lactonase / 4-carboxymuconolactone decarboxylase: pcaC, pcaD.
* 4-Hydroxybenzoate <=> 3,4-Dihydroxybenzoate. 4-Hydroxybenzoate + Oxygen + NADPH + H+ <=> 3,4-Dihydroxybenzoate + NADP+ + H2O (R01298, EC 1.14.13.2). Catalysed by p-hydroxybenzoate 3-monooxygenase: IPT68_05605, IPT68_14970.
* 3-Hydroxypimeloyl-CoA => 3-Oxopimeloyl-CoA. 3-Hydroxypimeloyl-CoA + NAD+ <=> 3-Oxopimeloyl-CoA + NADH + H+ (R05305, EC 1.1.1.35). Catalysed by 3-hydroxyacyl-CoA dehydrogenase / enoyl-CoA hydratase / 3-hydroxybutyryl-CoA epimerase: IPT68_31560.
* 3-Oxopimeloyl-CoA => Glutaryl-CoA. 3-Oxopimeloyl-CoA + CoA <=> Glutaryl-CoA + Acetyl-CoA (R05586, EC 2.3.1.16). Catalysed by acetyl-CoA acyltransferase: IPT68_28285, IPT68_05695.
* Glutaryl-CoA => Crotonoyl-CoA. Glutaryl-CoA + Electron-transferring flavoprotein <=> Crotonoyl-CoA + Reduced electron-transferring flavoprotein + CO2 (R02488, EC 1.3.8.6). Catalysed by glutaryl-CoA dehydrogenase: IPT68_07910.
* Crotonoyl-CoA => (S)-3-Hydroxybutanoyl-CoA. (S)-3-Hydroxybutanoyl-CoA <=> Crotonoyl-CoA + H2O (R03026, EC 4.2.1.17). Catalysed by enoyl-CoA hydratase: IPT68_25860; 3-hydroxyacyl-CoA dehydrogenase / enoyl-CoA hydratase / 3-hydroxybutyryl-CoA epimerase: IPT68_31560.
* (S)-3-Hydroxybutanoyl-CoA => Acetoacetyl-CoA. (S)-3-Hydroxybutanoyl-CoA + NADP+ <=> Acetoacetyl-CoA + NADPH + H+ (R01976, EC 1.1.1.157). Catalysed by 3-hydroxybutyryl-CoA dehydrogenase: IPT68_25520, IPT68_30335, IPT68_07025, IPT68_18695.
* Acetoacetyl-CoA => Acetyl-CoA. 2 Acetyl-CoA <=> CoA + Acetoacetyl-CoA (R00238, EC 2.3.1.16, 2.3.1.9). Catalysed by acetyl-CoA C-acetyltransferase: IPT68_25590, IPT68_31555, IPT68_14945; acetyl-CoA acyltransferase: IPT68_28285, IPT68_05695.

Compounds on the reference map, across all species
Pyruvate; Acetyl-CoA; Oxaloacetate; Acetaldehyde; Catechol; Succinyl-CoA; Phenol; 4-Hydroxybenzoate; Benzoate; 2,3-Dihydroxybenzoate; 3,4-Dihydroxybenzoate; Acetoacetyl-CoA; Benzoyl-CoA; Glutaryl-CoA; Hydroquinone; 3-Hydroxybenzoate; 2-Hydroxy-2,4-pentadienoate; 2,5-Dihydroxybenzoate; 2-Hydroxymuconate semialdehyde; 3-Oxoadipate; Crotonoyl-CoA; Pimeloyl-CoA; (S)-3-Hydroxybutanoyl-CoA; 3-Carboxy-cis,cis-muconate; 2-Carboxy-2,5-dihydro-5-oxofuran-2-acetate; Benzene; Resorcinol; 2-Maleylacetate; 3-Oxoadipyl-CoA; Glutaconyl-1-CoA; cis,cis-Muconate; 2-Hydroxymuconate; 4-Methoxybenzoate; Benzene-1,2,4-triol; 4-Hydroxybenzoyl-CoA; gamma-Oxalocrotonate; 2-Oxo-2,3-dihydrofuran-5-acetate; 4-Hydroxy-2-oxopentanoate; 2-Pyrone-4,6-dicarboxylate; 3-Hydroxy-cis,cis-muconate; 4-Oxocyclohexanecarboxylate; cis-1,2-Dihydrobenzene-1,2-diol; 4-Carboxy-4-hydroxy-2-oxoadipate; (1E,3E)-4-Hydroxybuta-1,3-diene-1,2,4-tricarboxylate; trans-4-Hydroxycyclohexanecarboxylate; (1E)-4-Oxobut-1-ene-1,2,4-tricarboxylate; 3-Carboxy-2-hydroxymuconate semialdehyde; 4-Carboxy-2-hydroxymuconate semialdehyde; 3-Carboxy-2,5-dihydro-5-oxofuran-2-acetate; 2-Hydroxy-2-hydropyrone-4,6-dicarboxylate; Parapyruvate; 4-Methylene-2-oxoglutarate; (1R,6S)-1,6-Dihydroxycyclohexa-2,4-diene-1-carboxylate; Cyclohexa-1,5-diene-1-carbonyl-CoA; 2-Aminobenzenesulfonate; 3-Sulfocatechol; 3-Hydroxypimeloyl-CoA; 3-Oxopimeloyl-CoA; 6-Carboxyhex-2-enoyl-CoA; 6-Hydroxycyclohex-1-ene-1-carbonyl-CoA; Cyclohexa-2,5-diene-1-carbonyl-CoA; Cyclohexa-1,4-diene-1-carbonyl-CoA; Cyclohex-1-ene-1-carbonyl-CoA; 2-Hydroxycyclohexane-1-carbonyl-CoA; 2-Oxocyclohexane-1-carbonyl-CoA; 6-Oxocyclohex-1-ene-1-carbonyl-CoA; Cyclohexane-1-carboxylate; Cyclohexane-1-carbonyl-CoA; 5-Carboxy-2-pentenoyl-CoA; (S)-5-Oxo-2,5-dihydrofuran-2-acetate; 3,4-Didehydroadipyl-CoA; 3,4-Didehydroadipyl-CoA semialdehyde; 2,3-Epoxy-2,3-dihydrobenzoyl-CoA; 2,6-Dihydroxybenzoate; cis-4-Hydroxycyclohexane-1-carboxylate; 4-Oxocyclohex-2-ene-1-carboxylate; 4-Oxocyclohex-2,5-dienecarboxylate

Related pathways
* Glycolysis / Gluconeogenesis; Citrate cycle (TCA cycle); Tyrosine metabolism; Phenylalanine metabolism; Chlorocyclohexane and chlorobenzene degradation; Aminobenzoate degradation; Folate biosynthesis
